Cationic antimicrobial peptide (CAMP) resistance - Paracoccus sanguinis
KEGG pathway psan01503
Organism: Paracoccus sanguinis (Prokaryotes > Bacteria > Alphaproteobacteria > Paracoccus)
The steps and any description are KEGG's general ones. This genome's genes are matched to them by orthology.
Class: Human Diseases > Drug resistance: antimicrobial

Interactions and regulation (reference wiring, genes placed by orthology):
HGN31_08755 [prtC]/HGN31_09840 [prtC] inhibits LL-37.
HGN31_07835 [acrA]/HGN31_12110 [acrA] binds HGN31_07840 [acrB]/HGN31_12115 [acrB].
The complex of HGN31_07835 [acrA]/HGN31_12110 [acrA] + HGN31_07840 [acrB]/HGN31_12115 [acrB] binds HGN31_05335 [tolC].
lpxA activates KDO2-lipid A.

Genes:
HGN31_08755: peptidase [K01406; EC 3.4.24.40]
HGN31_09840: hypothetical protein [K01406; EC 3.4.24.40]
HGN31_03665: N-acetylmuramoyl-L-alanine amidase [K01448; EC 3.5.1.28]
HGN31_05660: L,D-transpeptidase [K19236]
HGN31_01055: Do family serine endopeptidase [K04771; EC 3.4.21.107]
HGN31_07835: efflux RND transporter periplasmic adaptor subunit [K03585]
HGN31_12110: efflux RND transporter periplasmic adaptor subunit [K03585]
HGN31_07840: multidrug efflux RND transporter permease subunit [K18138]
HGN31_12115: efflux RND transporter permease subunit [K18138]
HGN31_05335: TolC family outer membrane protein [K12340]
lpxA (HGN31_02570): acyl-ACP--UDP-N-acetylglucosamine O-acyltransferase [K00677; EC 2.3.1.129]
